Protein lipoylation via endogenous pathway in Jiangella rhizosphaerae

Class: Protein modification. Proteins placed by automatic annotation (unreviewed entries).

Sub-pathway: protein N(6)-(lipoyl)lysine from octanoyl-[acyl-carrier-protein]
Step 1 of 2: lipoyl(octanoyl) transferase (EC 2.3.1.181). Genes: lipB (DY240_08160, A0A418KT76)
  octanoyl-[ACP] + L-lysyl-[protein] = N(6)-octanoyl-L-lysyl-[protein] + holo-[ACP] + H(+) [RHEA:17665]
Step 2 of 2: lipoyl synthase (EC 2.8.1.8). Genes: lipA (DY240_08155, A0A418KT91)
  [[Fe-S] cluster scaffold protein carrying a second [4Fe-4S](2+) cluster] + N(6)-octanoyl-L-lysyl-[protein] + 2 oxidized [2Fe-2S]-[ferredoxin] + 2 S-adenosyl-L-methionine + 4 H(+) = [[Fe-S] cluster scaffold protein] + N(6)-[(R)-dihydrolipoyl]-L-lysyl-[protein] + 4 Fe(3+) + 2 hydrogen sulfide + 2 5'-deoxyadenosine + 2 L-methionine + 2 reduced [2Fe-2S]-[ferredoxin] [RHEA:16585]
